# Multi-process regulation > PEB protein-dependent signalling

Organism: Coffea canephora
Source: MapMan bin assignment (PLAZA 5.0)

Multi-process regulation > PEB protein-dependent signalling > regulatory protein (PEBP) (10):
Cc00_g15660, Cc00_g20960, Cc01_g09330, Cc01_g09340, Cc02_g03240, Cc02_g12320, Cc04_g06560, Cc06_g05650, Cc08_g04690, Cc10_g08600

Identifier: 27.8
Parent bin: Multi-process regulation
Child terms with annotated genes: Multi-process regulation > PEB protein-dependent signalling > regulatory protein (PEBP) (10)
